Glycine and Serine Metabolism in Micromonospora coxensis DSM 45161
Subsystem of EMBL GEMs Micromonospora coxensis DSM 45161, a genome-scale metabolic model of Micromonospora coxensis DSM 45161. It holds 9 reactions and 13 genes.
The model file names no subsystems; reactions are grouped by the subsystem or pathway that their identifiers have in BiGG, VMH, KEGG or MetaCyc, so a group may be only a fragment of its pathway.

- NADP+ + D-Serine <-> 2-Aminomalonate semialdehyde + H+ + NADPH in the cytosol. D-serine dehydrogenase, encoded by WP_088976264.1.
- NADP+ + L-Serine <-> 2-Aminomalonate semialdehyde + H+ + NADPH in the cytosol. L-serine dehydrogenase (EC 1.1.1.276), encoded by WP_088974277.1 or WP_088976264.1.
- ATP + (R)-Glycerate -> D-Glycerate 2-phosphate + ADP + H+ in the cytosol. Glycerate kinase (EC 2.7.1.31), encoded by WP_088975348.1.
- 3-Phospho-D-glycerate + NAD+ -> 3-Phosphohydroxypyruvate + H+ + NADH in the cytosol. Phosphoglycerate dehydrogenase (EC 1.1.1.95), encoded by WP_088977816.1 or WP_088979090.1.
- 3-Phosphohydroxypyruvate + L-Glutamate -> 2-Oxoglutarate + O-Phospho-L-serine in the cytosol. Phosphoserine transaminase (EC 2.6.1.52), encoded by WP_088977146.1.
- H2O + O-Phospho-L-serine -> Phosphate + L-Serine in the cytosol. Phosphoserine phosphatase (L-serine) (EC 3.1.3.3), encoded by WP_088976243.1.
- L-Serine + 5,6,7,8-Tetrahydrofolate <-> Glycine + H2O + 5,10-Methylenetetrahydrofolate in the cytosol. Glycine hydroxymethyltransferase, reversible (EC 2.1.2.1), encoded by WP_088974781.1 or WP_088975806.1.
- L-Serine -> Ammonium + Pyruvate in the cytosol. L-serine deaminase (EC 4.3.1.19), encoded by WP_088977154.1 or WP_088977483.1.
- NAD+ + L-Threonine -> L-2-Amino-3-oxobutanoate + H+ + NADH in the cytosol. L-threonine dehydrogenase (EC 1.1.1.103), encoded by WP_088976163.1 or WP_088978615.1.

Genes: WP_088976264.1, WP_088974781.1, WP_088975806.1, WP_088975348.1, WP_088974277.1, WP_088977816.1, WP_088979090.1, WP_088977146.1, WP_088976243.1, WP_088977154.1, WP_088977483.1, WP_088976163.1, WP_088978615.1